Dimethylallyl diphosphate biosynthesis in Roseicella frigidaeris

Class: Isoprenoid biosynthesis. Proteins placed by automatic annotation (unreviewed entries).

Sub-pathway: dimethylallyl diphosphate from (2E)-4-hydroxy-3-methylbutenyl diphosphate
Step 1 of 1: 4-hydroxy-3-methylbut-2-enyl diphosphate reductase (EC 1.17.7.4). Genes: ispH (DOO78_16190, A0A327M6U9), ispH (DOO78_05675, A0A327MB98)
  dimethylallyl diphosphate + 2 oxidized [2Fe-2S]-[ferredoxin] + H2O = (2E)-4-hydroxy-3-methylbut-2-enyl diphosphate + 2 reduced [2Fe-2S]-[ferredoxin] + 2 H(+) [RHEA:24825]
  isopentenyl diphosphate + 2 oxidized [2Fe-2S]-[ferredoxin] + H2O = (2E)-4-hydroxy-3-methylbut-2-enyl diphosphate + 2 reduced [2Fe-2S]-[ferredoxin] + 2 H(+) [RHEA:24488]
